Organism: Aedes aegypti. Proteins placed by automatic annotation (unreviewed entries).

Member: 2-methoxy-6-polyprenyl-1,4-benzoquinol methylase (EC 2.1.1.201). Genes: 5570045 (Q17PW7)
  a 2-methoxy-6-(all-trans-polyprenyl)benzene-1,4-diol + S-adenosyl-L-methionine = a 5-methoxy-2-methyl-3-(all-trans-polyprenyl)benzene-1,4-diol + S-adenosyl-L-homocysteine + H(+) [RHEA:28286]
Member: 3-demethylubiquinol 3-O-methyltransferase (EC 2.1.1.64); polyprenyldihydroxybenzoate methyltransferase (EC 2.1.1.114). Genes: 5565506 (Q17BU7)
  a 3-demethylubiquinol + S-adenosyl-L-methionine = a ubiquinol + S-adenosyl-L-homocysteine + H(+) [RHEA:44380]
  a 3-demethylubiquinone + S-adenosyl-L-methionine = a ubiquinone + S-adenosyl-L-homocysteine [RHEA:81215]
  a 3,4-dihydroxy-5-(all-trans-polyprenyl)benzoate + S-adenosyl-L-methionine = a 4-hydroxy-3-methoxy-5-(all-trans-polyprenyl)benzoate + S-adenosyl-L-homocysteine + H(+) [RHEA:44452]
Member: 3-demethoxyubiquinol 3-hydroxylase (EC 1.14.99.60). Genes: coq7 (Q1HQL9)
  a 5-methoxy-2-methyl-3-(all-trans-polyprenyl)benzene-1,4-diol + AH2 + O2 = a 3-demethylubiquinol + A + H2O [RHEA:50908]
Member: 4-hydroxy-3-methoxy-5-polyprenylbenzoate decarboxylase (EC 4.1.1.130). Genes: 5564899 (A0A6I8TGA7)
  a 4-hydroxy-3-methoxy-5-(all-trans-polyprenyl)benzoate + H(+) = a 2-methoxy-6-(all-trans-polyprenyl)phenol + CO2 [RHEA:81179]
Member: 2-methoxy-6-polyprenylphenol 4-hydroxylase (EC 1.14.15.46); 4-hydroxy-3-polyprenylbenzoate 5-hydroxylase (EC 1.14.15.45). Genes: 5564252 (A0A6I8T9A5)
  a 2-methoxy-6-(all-trans-polyprenyl)phenol + 2 reduced [2Fe-2S]-[ferredoxin] + O2 + 2 H(+) = a 2-methoxy-6-(all-trans-polyprenyl)benzene-1,4-diol + 2 oxidized [2Fe-2S]-[ferredoxin] + H2O [RHEA:81183]
  a 4-hydroxy-3-(all-trans-polyprenyl)benzoate + 2 reduced [2Fe-2S]-[ferredoxin] + O2 + 2 H(+) = a 3,4-dihydroxy-5-(all-trans-polyprenyl)benzoate + 2 oxidized [2Fe-2S]-[ferredoxin] + H2O [RHEA:81195]
Other members. Genes: 5572051 (Q17PR6)

Pathway: ubiquinone biosynthesis (cofactor biosynthesis) in Aedes aegypti.
